AGORA2 Brevibacterium casei S18: Methionine and cysteine metabolism
Organism: Brevibacterium casei S18
25 reactions and 26 genes.

- Acetyl-CoA + L-homoserine <-> O-Acetyl-L-homoserine + CoA in the cytosol. homoserine O-trans-acetylase (EC 2.3.1.31), encoded by 1229781.4.705.peg.
- O-Acetyl-L-homoserine + Hydrogen sulfide -> Acetate + H+ + L-homocysteine in the cytosol. O-acetylhomoserine (thiol)-lyase (EC 2.5.1.49), encoded by 1229781.4.584.peg or 1229781.4.706.peg.
- O-Acetyl-L-homoserine + Reduced thioredoxin + thiosulfate(2-) <-> Acetate + H+ + L-homocysteine + Sulfite + Oxidized thioredoxin in the cytosol. O-Acetyl-L-homoserine acetate-lyase (EC 2.5.1.49), encoded by 1229781.4.peg.584 or 1229781.4.peg.706.
- O-Acetyl-L-serine + Reduced thioredoxin + thiosulfate(2-) <-> Acetate + L-cysteine + H+ + Sulfite + Oxidized thioredoxin in the cytosol. cysteine synthase (Thiosulfate) (EC 2.5.1.47), encoded by 1229781.4.peg.2367.
- L-cysteine + H2O -> Hydrogen sulfide + Ammonium + Pyruvate in the cytosol. Cysteine Desulfhydrase (EC 4.4.1.1), encoded by g.25726.CDS.2199.
- O-Acetyl-L-serine + Hydrogen sulfide -> Acetate + L-cysteine + H+ in the cytosol. cysteine synthase (EC 2.5.1.47), encoded by 1229781.4.2367_5.peg.
- O-Acetyl-L-homoserine + L-cysteine -> Acetate + L-cystathionine + H+ in the cytosol. O-Acetyl-L-homoserine succinate-lyase (adding cysteine) (EC 2.5.1.48), encoded by 1229781.4.931.peg.
- L-cystathionine + H2O -> 2-Oxobutanoate + L-cysteine + Ammonium in the cytosol. Cystathionine G-Lyase (EC 4.4.1.1), encoded by g.25726.CDS.2199.
- L-cysteine + O-Succinyl-L-homoserine <-> L-cystathionine + H+ + Succinate in the cytosol. O-succinylhomoserine lyase reversible (EC 4.2.99.9), encoded by 1229781.4.peg.931.
- L-cystathionine + H2O -> L-homocysteine + Ammonium + Pyruvate in the cytosol. cystathionine b-lyase (EC 4.4.1.8), encoded by 1229781.4.2313_11.peg.
- S-Adenosyl-L-homocysteine + H2O <-> Adenosine + L-homocysteine in the cytosol. Adenosylhomocysteinase (EC 3.3.1.1), encoded by g.25726.CDS.984 or (g.25726.CDS.1384 or g.25726.CDS.545).
- L-homocysteine + L-serine -> L-cystathionine + H2O in the cytosol. Cystathionine Beta-Synthase (EC 4.2.1.22), encoded by 1229781.4.2367_5.peg.
- S-Adenosyl-L-methionine + L-homocysteine -> S-Adenosyl-L-homocysteine + H+ + L-methionine in the cytosol. homocysteine S-methyltransferase (EC 2.1.1.10), encoded by 1229781.4.1800.peg.
- 5 Methyltetrahydropteroyltri L glutamate + S-Adenosyl-L-homocysteine + H+ <-> S-Adenosyl-L-methionine + Tetrahydropteroyltri L glutamate in the cytosol. Methyltransferase (EC 2.1.1.-), encoded by g.25726.CDS.2927.
- ATP + H2O + L-methionine -> S-Adenosyl-L-methionine + phosphate + Diphosphate in the cytosol. Methionine Adenosyltransferase (EC 2.5.1.6), encoded by g.25726.CDS.1145.
- L-Methionine Sulfoxide + Reduced thioredoxin <-> H2O + L-methionine + Oxidized thioredoxin in the cytosol. L-methionine-S-oxide reductase, reversible (EC 1.8.4.13, 1.8.4.14), encoded by g.25726.CDS.3228.
- L-homocysteine + S-Methyl-L-methionine -> H+ + 2 L-methionine in the cytosol. Homocysteine Methyltransferase (EC 2.1.1.10), encoded by g.25726.CDS.1798.
- 5 Methyltetrahydropteroyltri L glutamate + L-homocysteine -> L-methionine + Tetrahydropteroyltri L glutamate in the cytosol. 5 methyltetrahydropteroyltriglutamate homocysteine S methyltransferase (EC 2.1.1.14), encoded by 1229781.4.2226_18.peg.
- Hydrogen sulfide + O-Succinyl-L-homoserine -> H+ + L-homocysteine + Succinate in the cytosol. O-succinylhomoserine lyase (H2S), irreversible (EC 4.2.99.9), encoded by 1229781.4.peg.931.
- 3-Mercaptolactate + NAD+ <-> H+ + 3-mercaptopyruvate + NADH in the cytosol. 3-Mercaptolactate:NAD+ Oxidoreductase (EC 1.1.1.27), encoded by g.25726.CDS.2766.
- hydrogen cyanide + 3-mercaptopyruvate -> H+ + Pyruvate + thiocyanate in the cytosol. 3-Mercaptopyruvate Sulfurtransferase (EC 2.8.1.2), encoded by g.25726.CDS.86.
- Phosphoadenosine phosphosulfate + Reduced thioredoxin -> 2 H+ + adenosine 3,5-bismonophosphate(4-) + Sulfite + Oxidized thioredoxin in the cytosol. RE3009C, encoded by g.25726.CDS.2770 and g.25726.CDS.2770.
- Acetyl-CoA + L-serine -> O-Acetyl-L-serine + CoA in the cytosol. Serine acetyltransferase (EC 2.3.1.30), encoded by 1229781.4.2366_1.peg.
- H2O + O-Succinyl-L-homoserine -> 2-Oxobutanoate + H+ + Ammonium + Succinate in the cytosol. O-succinylhomoserine lyase (elimination), encoded by g.25726.CDS.642.
- L-serine -> Ammonium + Pyruvate in the cytosol. L-Serine Ammonia-Lyase Ec:4.3.1.17, encoded by g.25726.CDS.1171.